Organism: Aeromicrobium marinum DSM 15272. Proteins placed by automatic annotation (unreviewed entries).

Member: molybdopterin molybdotransferase (EC 2.10.1.1). Genes: HMPREF0063_11780 (E2SDJ4)
  adenylyl-molybdopterin + molybdate = Mo-molybdopterin + AMP + H(+) [RHEA:35047]
Member: GTP 3',8-cyclase (EC 4.1.99.22). Genes: moaA (HMPREF0063_10799, E2SA09)
  GTP + AH2 + S-adenosyl-L-methionine = (8S)-3',8-cyclo-7,8-dihydroguanosine 5'-triphosphate + 5'-deoxyadenosine + L-methionine + A + H(+) [RHEA:49576]
Member: cyclic pyranopterin monophosphate synthase (EC 4.6.1.17). Genes: moaC (HMPREF0063_11781, E2SDJ5)
  (8S)-3',8-cyclo-7,8-dihydroguanosine 5'-triphosphate = cyclic pyranopterin phosphate + diphosphate [RHEA:49580]

Pathway: molybdopterin biosynthesis (cofactor biosynthesis) in Aeromicrobium marinum DSM 15272.
